δ-carotene biosynthesis

Organism: Zea mays HP301
Source: MaizeGDB_E2P2_HP301 E2P2 pathway table (computationally predicted pathway/genome database)

Identifier: PWY-5946
Pathway class: C40 Carotenoid Biosynthesis
Linked pathways: all-trans-lycopene -> trans-lycopene biosynthesis II (oxygenic phototrophs and green sulfur bacteria)
Evidence in the reference record: curator inference

Summary (from the reference record of this pathway):
General information: Carotenoids with cyclic ends are integral constituents of plants, algae and cyanobacteria photosynthetic reaction centers. Animals, including humans, cannot synthesize carotenoids, although they are an essential source of retinoids and vitamin A. These isoprenoids pigments are lipid-soluble and are involved in a variety of functions including: protection against photooxidative stress through energy-dissipation of excess light absorbed by the antenna pigments; light-harvest for photosynthesis; the prominent lutein, as well as zeaxanthin, are involved in the reduction of cataract and macular degeneration; others are exploited as coloring agents in flowers and fruits to attract pollinators (and in industry as food colorant) and agents of seed dispersal; finally they are precursors for the plant growth hormone abscisic acid and vitamin A (for a succinct review of the applications of carotenoids, see [PMID 15012246]). Carotenoids are C40 isoprenoids which consist of eight isoprene units and can be divided in two major groups: carotene and xanthophylls. Carotenes are linear or cyclized hydrocarbons such as lycopene, α-carotene and β-carotene. Xanthophylls are oxygenated derivatives (epoxy, keto or hydroxyl groups) of carotenes; for example: lutein, zeaxanthin. The carotenoid composition varies from species to species; the concentration and composition of xanthophylls are affected by light intensity and the accumulation of specific carotenoids in fruit and flower chromoplasts is a highly, developmentally regulated process [PMID 12232210, 8485401]. Important carotenoids variations are observed during fruit ripening (for review, see [PMID 10205893]). Higher plant chloroplasts typically accumulate lutein, β-carotene, violaxanthin and neoxanthin in the thylakoid membrane-bound photosystems [PMID 1885603]. β-Carotene is generally found in the reaction center where it plays a critical photoprotective role by quenching triplet chlorophyll and singlet oxygen, and can undergo rapid degradation during photooxidation. Adjacent to the reaction centers, in the core complex proteins, β-carotene and lutein can be found [PMID 1885603, 8444169]. Finally, the surrounding antenna complexes contain xanthophylls (lutein, violaxanthin and neoxanthin) [PMID 1885603, 8444169]. In the chromoplasts of ripening fruits and flower petals, and in the chloroplasts of senescing leaves, the carotenoids are found in membranes or in oil bodies or other structures within the stroma. This pathway: An important branch-point in the biosynthesis of carotenoids lies in the cyclization of the linear, pink all-trans-lycopene into carotenes with all-β-, all-ε- or mixed β and ε rings. The cyclization reactions are catalyzed by lycopene β- or ε-cyclases. These cyclases all share a conserved amino acid sequence signature and bind dinucleotides such as FAD and NADP [PMID 8837512], but otherwise share little resemblance. A single cyclization reaction by lycopene ε-cyclase results in the formation of δ-carotene. A second cyclization is performed by lycopene β-cyclase, generating α-carotene. A second cyclization by lycopene ε-cyclase is unlikely, as the ε-cyclase does not seem to be able to add a second ε ring to the monocyclic δ-carotene [PMID 8837512]. It has been postulated that the regulation of ε-cyclase, possibly through control of gene expression, determines xanthophylls composition in leaves and other plant tissues, since its products (δ-carotene) is destined to the α-carotene branch [PMID 10205893].

Reactions in order:
1. all-trans-lycopene => δ-carotene (EC 5.5.1.18; RXN1F-147)
   enzyme: lycopene epsilon-cyclase, encoded by Zm00027ab362100

Genes (1): Zm00027ab362100
